A KEGG organism pathway
Organism: Bordetella trematum (Prokaryotes > Bacteria > Betaproteobacteria > Bordetella)
Derived from the reference map by orthology, which does not show that the pathway is active here.
Only part of this genome's gene assignments is listed here.

## Reactions
* D-Glucose 1-phosphate => dTDP-glucose. dTTP + D-Glucose 1-phosphate <=> Diphosphate + dTDP-glucose (R02328, EC 2.7.7.24). Catalysed by glucose-1-phosphate thymidylyltransferase: rfbA (SAMEA390648701364).
* dTDP-glucose => dTDP-4-oxo-6-deoxy-D-glucose. dTDP-glucose <=> dTDP-4-oxo-6-deoxy-D-glucose + H2O (R06513, EC 4.2.1.46). Catalysed by dTDP-glucose 4,6-dehydratase: rfbB (SAMEA390648701361).

The pathway described above: Acarbose and validamycin biosynthesis - Bordetella trematum
KEGG pathway btrm00525
Class: Metabolism > Biosynthesis of other secondary metabolites
